L-proline biosynthesis in Peptoniphilus faecalis

Class: Amino-acid biosynthesis. Proteins placed by automatic annotation (unreviewed entries).

Sub-pathway: L-glutamate 5-semialdehyde from L-glutamate
Step 1 of 2: glutamate 5-kinase (EC 2.7.2.11). Genes: proB (HKO22_08430, A0A848RK02)
  L-glutamate + ATP = L-glutamyl 5-phosphate + ADP [RHEA:14877]
Step 2 of 2: glutamate-5-semialdehyde dehydrogenase (EC 1.2.1.41). Genes: proA (HKO22_08425, A0A848RD25)
  L-glutamate 5-semialdehyde + phosphate + NADP(+) = L-glutamyl 5-phosphate + NADPH + H(+) [RHEA:19541]

Sub-pathway: L-proline from L-glutamate 5-semialdehyde
Step 1 of 1: pyrroline-5-carboxylate reductase (EC 1.5.1.2). Genes: proC (HKO22_06310, A0A848REU7)
  L-proline + NAD(+) = (S)-1-pyrroline-5-carboxylate + NADH + 2 H(+) [RHEA:14105]
  L-proline + NADP(+) = (S)-1-pyrroline-5-carboxylate + NADPH + 2 H(+) [RHEA:14109]
